Organism: Drosophila melanogaster

Inferred computationally, by protein orthology, from the curated human pathway; names of forms and residue numbers follow that pathway's proteins.

Steps:

Reaction 1: Activation of conventional Protein Kinase C
Inputs: PS [plasma membrane] + Protein Kinase C, conventional [cytosol] + DAG [plasma membrane] + Ca2+ [cytosol]
Outputs: Activated conventional protein kinase C [plasma membrane]
Activators (+): DAG [plasma membrane]
Where:
  PS = 3-sn-phosphatidyl-L-serine
  Protein Kinase C, conventional = any of Homologues of PRKCA, Homologues of PRKCB, PRKCG (Pkc53E)
  Homologues of PRKCA = any of PRKCA (Pkc53E), PRKCA (inaC)
  Homologues of PRKCB = any of PRKCB (Pkc53E), PRKCB (inaC)
  DAG = 1,2-diacyl-sn-glycerol
  Activated conventional protein kinase C = any of Activated PKC alpha, Activated PKC beta, Activated PKC gamma
  Activated PKC alpha = complex of PS, Homologues of PRKCA, DAG, 2 Ca2+
  Activated PKC beta = complex of PS, Homologues of PRKCB, DAG, 3 Ca2+
  Activated PKC gamma = complex of PS, DAG, PRKCG (Pkc53E), 3 Ca2+
PMID: 9601053, 19033211, 9814702
Follows, from another pathway: Transport of Ca++ from platelet dense tubular system to cytoplasm; PLC gamma 2-mediated PIP2 hydrolysis; PLC-beta hydrolyses PIP2 to DAG and IP3
Leads on, in another pathway, to: Phosphorylation of Platelet Sec-1; Phosphorylation of Syntaxin-4

Members (sub-pathways included) (138): Acp76A, Act42A, Act57B, Act5C, Act79B, Act87E, Act88F, Actn, Ald1, AnxB10, Appl, Br140, CG10345, CG10505, CG11898, CG12547, CG1354, CG18480, CG2017, CG2604, CG2736, CG31741, CG31792, CG31793, CG31960, CG32066, CG32225, CG32264, CG32982, CG3770, CG3829, CG40006, CG43366, CG4880, CG5023, CG5946, CG7227, CG7627, CG8460, CG9095, CG9270, CG9297, Cad87A, Cad96Cb, Cdc37, CtsF, CtsK2, CtsL2, Dys, Fit1, Fit2, Hasp, Itgbn, Lamp1, MAGE, Manf, Mic26-27, Mp20, Mrp4, Mrp5, Pkc53E, Pvf1, Qsox1, Rab27, Rop, SPARC, Sap-r, Snmp1, Snmp2, Sod3, Spn100A, Spn27A, Spn28B, Spn28Da, Spn28Db, Spn28F, Spn31A, Spn38F, Spn42Da, Spn42Db, Spn42Dc, Spn42Dd, Spn42De, Spn43Aa, Spn43Ab, Spn43Ad, Spn47C, Spn53F, Spn55B, Spn75F, Spn77Ba, Spn77Bb, Spn77Bc, Spn85F, Spn88Ea, Spn88Eb, Syx1A, Syx4, Tango10, Tep2, Tg, Tmx3, Torsin, TpnC25D, TpnC4, TpnC41C, TpnC47D, TpnC73F, Tsf1, Tsf2, Tsf3, Tsp, Tsp29Fa, Tsp96F, Vinc, azot, btsz, cher, crq, cue, dpp, dsb, emp, flr, gbb, hig, if, inaC, l(2)03659, mys, nec, ninaD, pes, rdog, rhea, santa-maria, scw, vig2

Pathway: Response to elevated platelet cytosolic Ca2+
Reactome R-DME-76005

Part of: Platelet activation, signaling and aggregation
Child pathways:
- Platelet degranulation
- Disinhibition of SNARE formation

PMID: 8424766